Protein homeostasis > protein quality control > ER Quality Control (ERQC) machinery > BiP chaperone system > co-chaperone (P58/ERdj6)
Selaginella moellendorffii, MapMan bin assignment (PLAZA 5.0)

Identifier: 19.1.1.2.3
Parent bin: Protein homeostasis > protein quality control > ER Quality Control (ERQC) machinery > BiP chaperone system

Genes assigned to this bin (1):
- SMO118G0210
